Organism: Mus musculus (translated from human by orthology)
Evidence: text mining, prediction, high-throughput screens or automatic expansion of pathway diagrams; not curated as such by hand

Text-mined or predicted regulation:
Phosphorylation at Thr147 by Prkaa2 [PhosphoNetworks]
Phosphorylation at Ser162 by Prkaa2 [PhosphoNetworks]

Target: Eef1d
Identifier: P57776
Protein name: Elongation factor 1-delta